Organism: Marchantia polymorpha
Source: MapMan bin assignment (MapMan store resource 538)

Phosphatase (1):
mapoly0002s0010

Monophosphatase (1):
mapoly0024s0023

5-phosphatase activities (3):
mapoly0006s0212, mapoly0065s0021, mapoly0028s0139

Phosphoinositide 3-phosphatase (3):
mapoly0016s0179, mapoly0058s0093, mapoly0117s0012

Phosphatase (1):
mapoly0087s0031

SAC phosphoinositide phosphatase activities (3):
mapoly0001s0261, mapoly0029s0078, mapoly0056s0107

Phospholipase C (2):
mapoly0032s0130, mapoly0077s0005

MapMan bin: Multi-process regulation > phosphatidylinositol and inositol phosphate system > degradation
Identifier: 27.6.2
Parent bin: Multi-process regulation > phosphatidylinositol and inositol phosphate system
Child terms with annotated genes: Multi-process regulation > phosphatidylinositol and inositol phosphate system > degradation > myo-inositol-1-phosphate phosphatase (1); Multi-process regulation > phosphatidylinositol and inositol phosphate system > degradation > inositol-phosphate monophosphatase (IMPL) (1); Multi-process regulation > phosphatidylinositol and inositol phosphate system > degradation > 5-phosphatase activities (3); Multi-process regulation > phosphatidylinositol and inositol phosphate system > degradation > phosphoinositide 3-phosphatase (PTEN) (3); Multi-process regulation > phosphatidylinositol and inositol phosphate system > degradation > phosphatidylinositol 3-phosphate phosphatase (MTM) (1); Multi-process regulation > phosphatidylinositol and inositol phosphate system > degradation > SAC phosphoinositide phosphatase activities (3); Multi-process regulation > phosphatidylinositol and inositol phosphate system > degradation > phosphatidylinositol phospholipase C (PI-PLC) (2)
